# Riboflavin metabolism - Babylonia areolata (ivory shell)
KEGG pathway barl00740
Organism: Babylonia areolata (ivory shell) (Eukaryotes > Animals > other Protostomes > Mollusks)
The steps and any description are KEGG's general ones. This genome's genes are matched to them by orthology.
Only part of this genome's gene assignments is listed here.
Class: Metabolism > Metabolism of cofactors and vitamins

## Reactions
- Riboflavin => FMN. ATP + Riboflavin <=> ADP + FMN (R00549, EC 2.7.1.26). Catalysed by riboflavin kinase: 143278111.
- FMN => Riboflavin. FMN + H2O <=> Riboflavin + Orthophosphate (R00548, EC 3.1.3.2). Catalysed by tartrate-resistant acid phosphatase type 5: 143280196.
